Organism: Chryseobacterium fistulae. Proteins placed by automatic annotation (unreviewed entries).

Sub-pathway: protoheme from protoporphyrin-IX
Step 1 of 1: protoporphyrin ferrochelatase (EC 4.98.1.1); coproporphyrin ferrochelatase (EC 4.99.1.9). Genes: hemH (CHRY9393_02196, A0A6N4XVY1)
  heme b + 2 H(+) = protoporphyrin IX + Fe(2+) [RHEA:22584]
  Fe-coproporphyrin III + 2 H(+) = coproporphyrin III + Fe(2+) [RHEA:49572]

Pathway: protoheme biosynthesis (porphyrin-containing compound metabolism) in Chryseobacterium fistulae.
